MapMan bin: Protein homeostasis > proteolysis > serine-type peptidase activities > chloroplast Clp-type protease complex > proteolytic core component ClpP1/3-6
Species: Spirodela polyrhiza
Database: MapMan bin assignment (PLAZA 5.0)
Identifier: 19.4.2.9.1
Parent bin: Protein homeostasis > proteolysis > serine-type peptidase activities > chloroplast Clp-type protease complex

Genes assigned to this bin (4):
- Spipo11G0006700
- Spipo19G0029100
- Spipo2G0102400
- Spipo4G0032200
